Organism: Chara braunii
Source: MapMan bin assignment (PLAZA 5.0)

Cobalamine-dependent synthase (1):
CBR_g24144

MapMan bin: Amino acid metabolism > biosynthesis > aspartate family > aspartate-derived amino acids > methionine > L-homocysteine S-methyltransferase activities
Identifier: 4.1.2.2.6.2
Parent bin: Amino acid metabolism > biosynthesis > aspartate family > aspartate-derived amino acids > methionine
Child terms with annotated genes: Amino acid metabolism > biosynthesis > aspartate family > aspartate-derived amino acids > methionine > L-homocysteine S-methyltransferase activities > cobalamine-dependent methionine synthase (1)
